Organism: Halomonas chromatireducens. Proteins placed by automatic annotation (unreviewed entries).

Sub-pathway: AMP from ADP
Step 1 of 1: adenylate kinase (EC 2.7.4.3). Genes: adk (LOKO_00645, A0A0X8HBS8)
  AMP + ATP = 2 ADP [RHEA:12973]

Sub-pathway: AMP from adenine
Step 1 of 1: adenine phosphoribosyltransferase (EC 2.4.2.7). Genes: apt (LOKO_02055, A0A0X8HEE5)
  AMP + diphosphate = 5-phospho-alpha-D-ribose 1-diphosphate + adenine [RHEA:16609]

Pathway: AMP biosynthesis via salvage pathway (purine metabolism) in Halomonas chromatireducens.
